EMBL GEMs Moellerella wisconsensis ATCC 35017: genome-scale metabolic model of Moellerella wisconsensis ATCC 35017
Built automatically with CarveMe from the RefSeq genome (Machado et al. 2018, PMID 30192979).

The model has 2240 reactions, 1489 metabolites and 953 genes. Metabolites by compartment: cytosol 832, periplasm 374, extracellular space 283.
The model file names no subsystems; reactions are grouped by the subsystem or pathway that their identifiers have in BiGG, VMH, KEGG or MetaCyc, so a group may be only a fragment of its pathway.

Subsystems (reactions, genes):
- Exchange and demand reactions: 281, 0
- Transport, Outer Membrane Porin: 238, 6
- Transport, Inner Membrane: 230, 124
- Glycerophospholipid metabolism: 216, 21
- Cofactor and Prosthetic Group Biosynthesis: 170, 160
- Nucleotide Salvage Pathway: 132, 66
- Cell Envelope Biosynthesis: 132, 45
- Alternate Carbon Metabolism: 90, 72
- Transport: 82, 93
- Membrane Lipid Metabolism: 63, 26
- Lipopolysaccharide Biosynthesis / Recycling: 59, 50
- Transport, extracellular: 50, 36
- Oxidative Phosphorylation: 44, 68
- Inorganic Ion Transport and Metabolism: 40, 38
- Murein Recycling: 30, 27
- Arginine and proline metabolism: 24, 23
- Transport, Outer Membrane: 24, 13
- Purine and Pyrimidine Biosynthesis: 23, 21
- Tyrosine, Tryptophan, and Phenylalanine Metabolism: 22, 23
- Glycolysis / Gluconeogenesis: 19, 24
- Valine, leucine, and isoleucine metabolism: 16, 19
- Methionine Metabolism: 16, 16
- Citric Acid Cycle: 15, 20
- Threonine and Lysine Metabolism: 14, 17
- Reactions with no subsystem: 14, 11
- Pentose phosphate pathway: 14, 16
- Pyruvate metabolism: 13, 19
- Cysteine Metabolism: 13, 27
- Murein Biosynthesis: 12, 10
- Histidine metabolism: 10, 9
- Glycine and Serine Metabolism: 10, 12
- Folate Metabolism: 9, 9
- 4 hydroxyphenylacetate catabolism: 8, 9
- Alanine and Aspartate Metabolism: 8, 8
- Anaplerotic Reactions: 8, 9
- Glutamate metabolism: 7, 8
- Nitrogen metabolism: 6, 4
- Methylglyoxal Metabolism: 5, 6
- NAD Metabolism: 4, 2
- Aromatic Acid Breakdown: 3, 6
- Butanoate metabolism: 3, 2
- Sulfur metabolism: 3, 3
- Fatty Acid Metabolism: 3, 4
- Glyoxylate Metabolism: 3, 3
- Pentose and glucuronate interconversions: 3, 3
- Carbohydrates and related molecules: 2, 2
- ATP-driven transport: 2, 4
- Nucleotides: 2, 1
- Lysine metabolism: 2, 1
- Putative Transporters: 2, 2
- Glyoxylate and dicarboxylate metabolism: 2, 2
- Tyrosine metabolism: 2, 2
- Oxidoreduction of electron transfer metabolites: 2, 14
- Biomass and maintenance functions: 2, 4
- Respiration: 2, 1
- Glycine, serine, alanine, and threonine metabolism: 2, 1
- Fatty Acid Degradation: 1, 1
- Vitamins and Cofactor Biosynthesis: 1, 1
- Thiamine metabolism: 1, 0
- Stickland Reaction: 1, 1
- Redox Metabolism: 1, 1
- beta-Alanine metabolism: 1, 0
- ARG transport: 1, 1
- Glycine, serine and threonine metabolism: 1, 1
- Alternate Carbon and Nitrogen source, Amines and Polyamines Metabolism: 1, 1
- Other Amino Acid Metabolism: 1, 2
- Fatty acid activation: 1, 1
- Methane metabolism: 1, 2
- Iron uptake and metabolism: 1, 3
- Glycerolipid metabolism: 1, 1
- Calvin cycle/Pentose phosphate pathway: 1, 1
- Starch and sucrose metabolism: 1, 1
- Nucleotide Metabolism: 1, 1
- Polyprenyl Metabolism: 1, 1
- Inositol phosphate metabolism: 1, 0
- Nitrite metabolism: 1, 1
- Amino Acid Metabolism: 1, 1
- Galactose metabolism: 1, 1
- Raffinose Metabolism: 1, 2
- Alternate Carbon source: 1, 1
- Amino acids and related molecules: 1, 0
- FUM transport: 1, 3
- Phosphate and sulfur: 1, 1
- Cofactor and Prosthetic Group Metabolism: 1, 4
- Tryptophan metabolism: 1, 2

Biomass reaction Biomass reaction: 0.000215957 10-Formyltetrahydrofolate + 0.497466 L-Alanine + 0.000215957 S-Adenosyl-L-methionine + 0.286451 L-Arginine + 0.233442 L-Asparagine + 0.233442 L-Aspartate + 52.4155 ATP + 0.00504062 Calcium + 0.00504062 Chloride + 0.000557809 Coenzyme A + 9.68419e-05 Co2+ + 0.129292 CTP + 0.000686609 Cu2+ + 0.0886878 L-Cysteine + 0.0253397 DATP + 0.0261638 DCTP + 0.0261638 DGTP + 0.0253397 DTTP + 0.000215957 Flavin adenine dinucleotide oxidized + 0.00650293 Fe2+ + 0.00756142 Fe3+ + 0.254849 L-Glutamine + 0.254849 L-Glutamate + 0.59329 Glycine + 0.208303 GTP + 47.0666 H2O + 0.0917461 L-Histidine + 0.281354 L-Isoleucine + 0.189029 Potassium + 0.436303 L-Leucine + 0.332324 L-Lysine + 0.148832 L-Methionine + 0.00840103 Magnesium + 0.000215957 5,10-Methylenetetrahydrofolate + 0.000669178 Mn2+ + 9.68419e-05 Menaquinol 8 + 0.00177318 Nicotinamide adenine dinucleotide + 0.000432883 Nicotinamide adenine dinucleotide phosphate + 0.179414 L-Phenylalanine + 0.214074 L-Proline + 0.000215957 Pyridoxal 5'-phosphate + 0.000215957 Riboflavin + 0.208977 L-Serine + 0.004201 Sulfate + 0.000215957 5,6,7,8-Tetrahydrofolate + 0.000215957 Thiamine diphosphate + 0.245675 L-Threonine + 0.0550478 L-Tryptophan + 0.133541 L-Tyrosine + 0.0968419 Undecaprenyl-diphospho-N-acetylmuramoyl-(N-acetylglucosamine)-L-ala-D-glu-meso-2,6-diaminopimeloyl-D-ala-D-ala + 0.139553 UTP + 0.409798 L-Valine + 0.000330231 Zinc => 52.2462 ADP + 52.2462 H+ + 52.242 Phosphate + 0.749462 Diphosphate